Pathway: Glycolysis / Gluconeogenesis - Mycoplasma anserisalpingitidis
KEGG pathway mans00010
Organism: Mycoplasma anserisalpingitidis (Prokaryotes > Bacteria > Mycoplasmatota > Mycoplasma)
Derived from the reference map by orthology, which does not show that the pathway is active here.
Only part of this genome's gene assignments is listed here.
Class: Metabolism > Carbohydrate metabolism

Reactions
- alpha-D-Glucose => alpha-D-Glucose 6-phosphate. ATP + alpha-D-Glucose <=> ADP + alpha-D-Glucose 6-phosphate (R01786, EC 2.7.1.2). Catalysed by glucokinase: FRW55_02410.
- D-Fructose 6-phosphate => D-Fructose 1,6-bisphosphate. ATP + D-Fructose 6-phosphate <=> ADP + D-Fructose 1,6-bisphosphate (R00756, EC 2.7.1.11). Catalysed by 6-phosphofructokinase 1: pfkA (FRW55_02600).
- D-Fructose 1,6-bisphosphate <=> Glycerone phosphate + D-Glyceraldehyde 3-phosphate (R01068, EC 4.1.2.13). Catalysed by fructose-bisphosphate aldolase, class II: fba (FRW55_00310).
- D-Glyceraldehyde 3-phosphate <=> 3-Phospho-D-glyceroyl phosphate. D-Glyceraldehyde 3-phosphate + Orthophosphate + NAD+ <=> 3-Phospho-D-glyceroyl phosphate + NADH + H+ (R01061, EC 1.2.1.12). Catalysed by glyceraldehyde 3-phosphate dehydrogenase (phosphorylating): gap (FRW55_01025).
- Phosphoenolpyruvate => Pyruvate. ATP + Pyruvate <=> ADP + Phosphoenolpyruvate (R00200, EC 2.7.1.40). Catalysed by pyruvate kinase: pyk (FRW55_02785).
- Pyruvate + Thiamin diphosphate => 2-(alpha-Hydroxyethyl)thiamine diphosphate. Pyruvate + Thiamin diphosphate <=> 2-(alpha-Hydroxyethyl)thiamine diphosphate + CO2 (R00014, EC 1.2.4.1). Catalysed by pyruvate dehydrogenase E1 component subunit alpha: pdhA (FRW55_00560).
- 2-(alpha-Hydroxyethyl)thiamine diphosphate + Enzyme N6-(lipoyl)lysine <=> [Dihydrolipoyllysine-residue acetyltransferase] S-acetyldihydrolipoyllysine + Thiamin diphosphate (R03270, EC 1.2.4.1). Catalysed by pyruvate dehydrogenase E1 component subunit alpha: pdhA.
- Enzyme N6-(dihydrolipoyl)lysine <=> Enzyme N6-(lipoyl)lysine. Enzyme N6-(dihydrolipoyl)lysine + NAD+ <=> Enzyme N6-(lipoyl)lysine + NADH + H+ (R07618, EC 1.8.1.4). Catalysed by dihydrolipoyl dehydrogenase: lpdA (FRW55_00575).
- beta-D-Glucose => beta-D-Glucose 6-phosphate. ATP + beta-D-Glucose <=> ADP + beta-D-Glucose 6-phosphate (R01600, EC 2.7.1.2). Catalysed by glucokinase: FRW55_02410.
- Acetaldehyde <=> Acetate. Acetaldehyde + NAD+ + H2O <=> Acetate + NADH + H+ (R00710, EC 1.2.1.3). Catalysed by aldehyde dehydrogenase (NAD+): FRW55_03120.
- Ethanol <=> Acetaldehyde. Ethanol + NAD+ <=> Acetaldehyde + NADH + H+ (R00754, EC 1.1.1.1). Catalysed by alcohol dehydrogenase, propanol-preferring: adhP (FRW55_03275).
- D-Glucose => alpha-D-Glucose 6-phosphate. Protein N(pi)-phospho-L-histidine + D-Glucose <=> Protein histidine + alpha-D-Glucose 6-phosphate (R02738, EC 2.7.1.199). Catalysed by sugar PTS system EIIA component: FRW55_02090.
- Salicin => Salicin 6-phosphate. Protein N(pi)-phospho-L-histidine + Salicin <=> Protein histidine + Salicin 6-phosphate (R04394, EC 2.7.1.-). Catalysed by sugar PTS system EIIA component: FRW55_02090.
- Salicin 6-phosphate => beta-D-Glucose 6-phosphate. Salicin 6-phosphate + H2O <=> Salicyl alcohol + beta-D-Glucose 6-phosphate (R05134, EC 3.2.1.86). Catalysed by 6-phospho-beta-glucosidase: FRW55_02555.
- Arbutin => Arbutin 6-phosphate. Protein N(pi)-phospho-L-histidine + Arbutin <=> Protein histidine + Arbutin 6-phosphate (R05132, EC 2.7.1.-). Catalysed by sugar PTS system EIIA component: FRW55_02090.
- Arbutin 6-phosphate => beta-D-Glucose 6-phosphate. Arbutin 6-phosphate + H2O <=> Hydroquinone + beta-D-Glucose 6-phosphate (R05133, EC 3.2.1.86). Catalysed by 6-phospho-beta-glucosidase: FRW55_02555.

Modules complete in this genome
- Glycolysis, core module involving three-carbon compounds (M00002)
- Glycolysis (Embden-Meyerhof pathway), glucose => pyruvate (M00001)
